Ubiquinone and other terpenoid-quinone biosynthesis in unclassified Eggerthella (metagenomic species pangenome msp_0940)
Subsystem of Gut microbiome atlas model msp_0940, a genome-scale metabolic model of unclassified Eggerthella (metagenomic species pangenome msp_0940). It holds 17 reactions.
The model file names no subsystems; reactions are grouped by the subsystem or pathway that their identifiers have in BiGG, VMH, KEGG or MetaCyc, so a group may be only a fragment of its pathway.

1. L-Tyrosine:2-oxoglutarate aminotransferase, EC 2.6.1.1, 2.6.1.1, 2.6.1.9, 2.6.1.5, 2.6.1.57, 2.6.1.9
   2-Oxoglutarate + L-Tyrosine ⇌ L-Glutamate + p-hydroxyphenylpyruvate  (cytosol)

2. Chorismate hydroxymutase, EC 5.4.4.2, 5.4.99.6
   Chorismate ⇌ Isochorismate  (cytosol)

3. 2-succinyl-5-enolpyruvyl-6-hydroxy-3-cyclohexene-1-carboxylate, EC 2.2.1.9
   2-Oxoglutarate + H+ + Isochorismate → CO2 + 2-Succinyl-5-enolpyruvyl-6-hydroxy-3-cyclohexene-1-carboxylate  (cytosol)

4. 2-succinyl-6-hydroxy-2,4-cyclohexadiene-1-carboxylate synthase, EC 4.2.99.20
   2-Succinyl-5-enolpyruvyl-6-hydroxy-3-cyclohexene-1-carboxylate → Pyruvate + SHCHC  (cytosol)

5. O-succinylbenzoate-CoA synthase, EC 4.2.1.-, 4.2.1.113
   SHCHC → H2O + Succinylbenzoate  (cytosol)

6. O-Succinylbenzoate:CoA ligase (AMP-forming), EC 6.2.1.26
   ATP + CoA + H+ + Succinylbenzoate → PPi + AMP + Succinylbenzoyl-CoA  (cytosol)

7. rxn05024, EC 4.1.3.36
   H+ + Succinylbenzoyl-CoA → H2O + 1,4-Dihydroxy-2-naphthoyl-CoA  (cytosol)

8. rxn05023, EC 3.1.2.-
   H2O + 1,4-Dihydroxy-2-naphthoyl-CoA → CoA + H+ + 1-4-Dihydroxy-2-naphthoate  (cytosol)

9. rxn04673, EC 2.5.1.-
   1-4-Dihydroxy-2-naphthoate + Phytyl diphosphate → CO2 + PPi + H+ + Demethylphylloquinone  (cytosol)

10. rxn04674, EC 2.1.1.-
   S-Adenosyl-L-methionine + Demethylphylloquinone → S-Adenosyl-homocysteine + H+ + Vitamin K1  (cytosol)

11. 3-demethylubiquinone-9 3-o-methyltransferase, EC 2.1.1.64
   S-Adenosyl-L-methionine + 2-Octaprenyl-3-methyl-5-hydroxy-6-methoxy-1,4-benzoquinone ⇌ S-Adenosyl-homocysteine + Ubiquinone-8  (cytosol)

12. S-adenosyl-L-methionine:3-polyprenylcatechol 1-O-methyltransferase, EC 2.1.1.-
   S-Adenosyl-L-methionine + 3-Polyprenylcatechol ⇌ S-Adenosyl-homocysteine + 2-Polyprenyl-6-methoxyphenol  (cytosol)

13. Octaprenyl-hydroxybenzoate decarboxylase, EC 4.1.1.-
   H+ + 3-Octaprenyl-4-hydroxybenzoate → CO2 + 2-Octaprenylphenol  (cytosol)

14. 2-octaprenyl-6-hydroxyphenol methylase, EC 2.1.1.64
   S-Adenosyl-L-methionine + 2-Octaprenyl-6-hydroxyphenol → S-Adenosyl-homocysteine + H+ + 2-Octaprenyl-6-methoxyphenol  (cytosol)

15. rxn03397, EC 2.1.1.-
   S-Adenosyl-L-methionine + 2-Octaprenyl-6-methoxy-1,4-benzoquinone → S-Adenosyl-homocysteine + H+ + 2-Octaprenyl-3-methyl-6-methoxy-1,4-benzoquinone  (cytosol)

16. s-adenosylmethione:2-demethylmenaquinol methyltransferase, EC 2.1.1.-
   S-Adenosyl-L-methionine + H+ + 2dmmq7 → S-Adenosyl-homocysteine + mql7  (cytosol)

17. rxn11642, EC 4.1.1.-
   CO2 + 2-Polyprenylphenol ⇌ H+ + 4-Hydroxy-3-polyprenylbenzoate  (cytosol)